MapMan bin: Protein translocation > endoplasmic reticulum > co-translational insertion system > SRP (signal recognition particle) receptor complex > component SR-alpha
Species: Ananas comosus
Database: MapMan bin assignment (PLAZA 5.0)
Identifier: 23.3.1.2.1
Parent bin: Protein translocation > endoplasmic reticulum > co-translational insertion system > SRP (signal recognition particle) receptor complex

Genes assigned to this bin (1):
- LOC109707626 (signal recognition particle receptor subunit alpha homolog)
